# Cellular respiration > glycolysis > cytosolic glycolysis

Organism: Dioscorea dumetorum
Source: MapMan bin assignment (PLAZA 5.0)

Cellular respiration > glycolysis > cytosolic glycolysis > phosphofructokinase activities (11):
- DDU556G0037
- DDU500G0145
- DDU812G0004
- DDU011G0003
- DDU794G0015
- DDU681G0002
- DDU524G0574
- DDU888G0026
- DDU014G0003
- DDU047G0003
- DDU352G0006

Cellular respiration > glycolysis > cytosolic glycolysis > fructose-bisphosphate aldolase (FBA) (7):
- DDU775G0349
- DDU123G0047
- DDU217G0012
- DDU123G0009
- DDU123G0007
- DDU556G0640
- DDU496G0024

Cellular respiration > glycolysis > cytosolic glycolysis > glyceraldehyde 3-phosphate dehydrogenase activities (5):
DDU469G0274, DDU278G0010, DDU739G0640, DDU823G0009, DDU500G0136

Cellular respiration > glycolysis > cytosolic glycolysis > phosphoglycerate kinase (2):
DDU479G0286, DDU235G0001

Cellular respiration > glycolysis > cytosolic glycolysis > phosphoglycerate mutase (2):
- DDU272G0551
- DDU002G0080

Cellular respiration > glycolysis > cytosolic glycolysis > enolase (1):
- DDU256G0198

Cellular respiration > glycolysis > cytosolic glycolysis > pyruvate kinase (4):
- DDU002G0616
- DDU256G0367
- DDU316G0024
- DDU407G0205

Identifier: 2.1.1
Parent bin: Cellular respiration > glycolysis
Child terms with annotated genes: Cellular respiration > glycolysis > cytosolic glycolysis > phosphofructokinase activities (11); Cellular respiration > glycolysis > cytosolic glycolysis > fructose-bisphosphate aldolase (FBA) (7); Cellular respiration > glycolysis > cytosolic glycolysis > glyceraldehyde 3-phosphate dehydrogenase activities (5); Cellular respiration > glycolysis > cytosolic glycolysis > phosphoglycerate kinase (2); Cellular respiration > glycolysis > cytosolic glycolysis > phosphoglycerate mutase (2); Cellular respiration > glycolysis > cytosolic glycolysis > enolase (1); Cellular respiration > glycolysis > cytosolic glycolysis > pyruvate kinase (4)
